Organism: Marinomonas alcarazii. Proteins placed by automatic annotation (unreviewed entries).

Sub-pathway: AMP from IMP
Step 1 of 2: adenylosuccinate synthase (EC 6.3.4.4). Genes: purA (DFP75_101482, A0A318V9W3)
  IMP + L-aspartate + GTP = N(6)-(1,2-dicarboxyethyl)-AMP + GDP + phosphate + 2 H(+) [RHEA:15753]
Step 2 of 2: adenylosuccinate lyase (EC 4.3.2.2). Genes: DFP75_10157 (A0A318V949)
  (2S)-2-[5-amino-1-(5-phospho-beta-D-ribosyl)imidazole-4-carboxamido]succinate = 5-amino-1-(5-phospho-beta-D-ribosyl)imidazole-4-carboxamide + fumarate [RHEA:23920]
  N(6)-(1,2-dicarboxyethyl)-AMP = fumarate + AMP [RHEA:16853]

Pathway: AMP biosynthesis via de novo pathway (purine metabolism) in Marinomonas alcarazii.
